Organism: Pricia antarctica. Proteins placed by automatic annotation (unreviewed entries).

Sub-pathway: sulfite from sulfate
Step 2 of 3: adenylyl-sulfate kinase (EC 2.7.1.25). Genes: cysC (SAMN05421636_107176, A0A1G7FL77)
  adenosine 5'-phosphosulfate + ATP = 3'-phosphoadenylyl sulfate + ADP + H(+) [RHEA:24152]

Sub-pathway: hydrogen sulfide from sulfite (NADPH route)
Step 1 of 1: assimilatory sulfite reductase (NADPH) (EC 1.8.1.2). Genes: cysI (SAMN05421636_103204, A0A1G7A2K2)
  hydrogen sulfide + 3 NADP(+) + 3 H2O = sulfite + 3 NADPH + 4 H(+) [RHEA:13801]

Pathway: hydrogen sulfide biosynthesis (sulfur metabolism) in Pricia antarctica.
